Pathway: Endocytosis - Vairimorpha necatrix
KEGG pathway vnx04144
Organism: Vairimorpha necatrix (Eukaryotes > Fungi > Fungi incertae sedis > Microsporidia)
Projected from a reference pathway through KEGG orthologs, so not all of it need apply to this organism.
Only part of this genome's gene assignments is listed here.
Class: Cellular Processes > Transport and catabolism

Endocytosis is a mechanism for cells to remove ligands, nutrients, and plasma membrane (PM) proteins, and lipids from the cell surface, bringing them into the cell interior. Transmembrane proteins entering through clathrin-dependent endocytosis (CDE) have sequences in their cytoplasmic domains that bind to the APs (adaptor-related protein complexes) and enable their rapid removal from the PM. In addition to APs and clathrin, there are numerous accessory proteins including dynamin. Depending on the various proteins that enter the endosome membrane, these cargoes are sorted to distinct destinations. Some cargoes, such as nutrient receptors, are recycled back to the PM. Ubiquitylated membrane proteins, such as activated growth-factor receptors, are sorted into intraluminal vesicles and eventually end up in the lysosome lumen via multivesicular endosomes (MVEs). There are distinct mechanisms of clathrin-independent endocytosis (CIE) depending upon the cargo and the cell type.

[Genes]
- VNE69_05233: Rho-related GTP-binding protein [K04393]
